Molybdopterin biosynthesis in Arcicella aurantiaca

Class: Cofactor biosynthesis. Proteins placed by automatic annotation (unreviewed entries).

Member: molybdopterin adenylyltransferase (EC 2.7.7.75). Genes: LV89_02773 (A0A316E376)
  molybdopterin + ATP + H(+) = adenylyl-molybdopterin + diphosphate [RHEA:31331]
Member: molybdopterin molybdotransferase (EC 2.10.1.1). Genes: LV89_04246 (A0A316DJJ2)
  adenylyl-molybdopterin + molybdate = Mo-molybdopterin + AMP + H(+) [RHEA:35047]
Member: GTP 3',8-cyclase (EC 4.1.99.22). Genes: LV89_03568 (A0A316DV69)
  GTP + AH2 + S-adenosyl-L-methionine = (8S)-3',8-cyclo-7,8-dihydroguanosine 5'-triphosphate + 5'-deoxyadenosine + L-methionine + A + H(+) [RHEA:49576]
Member: cyclic pyranopterin monophosphate synthase (EC 4.6.1.17). Genes: LV89_04247 (A0A316DK87)
  (8S)-3',8-cyclo-7,8-dihydroguanosine 5'-triphosphate = cyclic pyranopterin phosphate + diphosphate [RHEA:49580]
Other members. Genes: LV89_03569 (A0A316DVQ4)
